AGORA2 Bacteroides salanitronis DSM 18170: Pyrimidine catabolism
Organism: Bacteroides salanitronis DSM 18170
9 reactions and 7 genes.

- dCMP + Water + proton <=> dUMP + Ammonium in the cytosol. DCMP Deaminase (EC 3.5.4.12), encoded by BACSA_RS00510.
- dUMP + Water => Deoxyuridine + hydrogenphosphate in the cytosol. 5-Nucleotidase (dUMP) (EC 3.1.3.5, 3.1.3.89), encoded by (BACSA_RS15165 or BACSA_RS04315 or BACSA_RS15160) or BACSA_RS07445.
- dUTP + Water => dUMP + proton + Diphosphate in the cytosol. DUTP Diphosphatase (EC 3.6.1.-, 3.6.1.23, 3.6.1.9), encoded by BACSA_RS09580.
- Water + UMP => hydrogenphosphate + Uridine in the cytosol. 5-Nucleotidase (UMP) (EC 3.1.3.5), encoded by BACSA_RS15165 or BACSA_RS04315 or BACSA_RS15160.
- dCMP + Water => Deoxycytidine + hydrogenphosphate in the cytosol. 5-Nucleotidase (dCMP) (EC 3.1.3.5, 3.1.3.89), encoded by BACSA_RS15165 or BACSA_RS04315 or BACSA_RS15160.
- Deoxycytidine + Water + proton => Deoxyuridine + Ammonium in the cytosol. Deoxycytidine Deaminase (EC 3.5.4.5), encoded by BACSA_RS00875.
- CMP + Water => Cytidine + hydrogenphosphate in the cytosol. 5-Nucleotidase (CMP) (EC 3.1.3.5, 3.1.3.91), encoded by BACSA_RS15160 or BACSA_RS04315 or BACSA_RS15165.
- Cytidine + Water + proton => Ammonium + Uridine in the cytosol. Cytidine Deaminase (EC 3.5.4.5), encoded by BACSA_RS00875.
- dTMP + Water => hydrogenphosphate + Thymidine in the cytosol. 5-Nucleotidase (dTMP) (EC 3.1.3.35, 3.1.3.5, 3.1.3.89), encoded by BACSA_RS15165 or BACSA_RS04315 or BACSA_RS15160.